XMP biosynthesis via de novo pathway in Yoonia maritima

Class: Purine metabolism. Proteins placed by automatic annotation (unreviewed entries).

Sub-pathway: XMP from IMP
Step 1 of 1: IMP dehydrogenase (EC 1.1.1.205). Genes: guaB (CLV80_10383, A0A2T0W1A6)
  IMP + NAD(+) + H2O = XMP + NADH + H(+) [RHEA:11708]
